MapMan bin: Amino acid metabolism > degradation > branched-chain amino acid > branched-chain alpha-keto acid dehydrogenase complex > E1 2-oxoisovalerate dehydrogenase subcomplex > subunit alpha
Species: Pisum sativum
Database: MapMan bin assignment (PLAZA 5.0)
Identifier: 4.2.7.2.1.1
Parent bin: Amino acid metabolism > degradation > branched-chain amino acid > branched-chain alpha-keto acid dehydrogenase complex > E1 2-oxoisovalerate dehydrogenase subcomplex

Genes assigned to this bin (2):
- Psat5g061560
- Psat5g083520
